Organism: Grimontia sedimenti. Proteins placed by automatic annotation (unreviewed entries).

Sub-pathway: glutaryl-CoA from L-lysine
Step 6 of 6: dihydrolipoyllysine-residue succinyltransferase (EC 2.3.1.61). Genes: odhB (G5S52_10425, A0A6M1RCT6)
  N(6)-[(R)-dihydrolipoyl]-L-lysyl-[protein] + succinyl-CoA = N(6)-[(R)-S(8)-succinyldihydrolipoyl]-L-lysyl-[protein] + CoA [RHEA:15213]

Pathway: L-lysine degradation via saccharopine pathway (amino-acid degradation) in Grimontia sedimenti.
